Methionine Metabolism in Lactobacillus fuchuensis DSM 14340 JCM 11249
Subsystem of EMBL GEMs Lactobacillus fuchuensis DSM 14340 JCM 11249, a genome-scale metabolic model of Lactobacillus fuchuensis DSM 14340 JCM 11249. It holds 9 reactions and 5 genes.
The model file names no subsystems; reactions are grouped by the subsystem or pathway that their identifiers have in BiGG, VMH, KEGG or MetaCyc, so a group may be only a fragment of its pathway.

reaction | equation | compartment | EC | gene rule | PMID
S-adenosylhomocysteine nucleosidase | S-Adenosyl-L-homocysteine + H2O → Adenine + S-Ribosyl-L-homocysteine | cytosol | 3.2.2.9 | AC1U0W_RS08840 [WP_025082428_1] | -
Cystathionine g lyase | L-Cystathionine + H2O → 2-Oxobutanoate + L-Cysteine + Ammonium | cytosol | 4.4.1.1 | - | -
Cystathionine b-lyase | L-Cystathionine + H2O → L-Homocysteine + Ammonium + Pyruvate | cytosol | 4.4.1.8 | WP_025083799.1 or WP_025083944.1 | -
Cystathionine beta synthase | L-Homocysteine + L-Serine → L-Cystathionine + H2O | cytosol | 4.2.1.22 | - | -
Methionine adenosyltransferase | ATP + H2O + L-Methionine → S-Adenosyl-L-methionine + Phosphate + Diphosphate | cytosol | 2.5.1.6 | metK [WP_025083842_1] | -
Methionine oxidation (spontaneous) | Hydrogen peroxide + L-Methionine → H2O + L-Methionine Sulfoxide | cytosol | - | none (spontaneous) | -
L-methionine-S-oxide reductase | L-Methionine Sulfoxide + Reduced thioredoxin → H2O + L-Methionine + Oxidized thioredoxin | cytosol | 1.8.4.14 | WP_025083631.1 | -
Methionine oxidation 2 (spontaneous) | Hydrogen peroxide + L-Methionine → H2O + L-methionine-R-sulfoxide | cytosol | - | none (spontaneous) | -
L-methionine-R-sulfoxide reductase | L-methionine-R-sulfoxide + Reduced thioredoxin → H2O + L-Methionine + Oxidized thioredoxin | cytosol | 1.8.4.14 | WP_025083631.1 | -

Genes: AC1U0W_RS08840, WP_025083799.1, WP_025083944.1, metK, WP_025083631.1